# Glutathione metabolism - Shewanella glacialimarina
KEGG pathway sgla00480
Organism: Shewanella glacialimarina (Prokaryotes > Bacteria > other Gammaproteobacteria > Shewanella)
Derived from the reference map by orthology, which does not show that the pathway is active here.
Class: Metabolism > Metabolism of other amino acids

## Glutathione biosynthesis, glutamate => glutathione (module M00118, complete in this genome)
(1) L-Glutamate => gamma-L-Glutamyl-L-cysteine. ATP + L-Glutamate + L-Cysteine <=> ADP + Orthophosphate + gamma-L-Glutamyl-L-cysteine (R00894, EC 6.3.2.2). Catalysed by glutamate---cysteine ligase: FJ709_13925.
(2) gamma-L-Glutamyl-L-cysteine => Glutathione. ATP + gamma-L-Glutamyl-L-cysteine + Glycine <=> ADP + Orthophosphate + Glutathione (R00497, EC 6.3.2.3). Catalysed by glutathione synthase: gshB (FJ709_16605).

## Further reactions
  NADPH + Glutathione disulfide => NADP+ + Glutathione. 2 Glutathione + NADP+ <=> Glutathione disulfide + NADPH + H+ (R00115, EC 1.8.1.7). Catalysed by glutathione reductase (NADPH): gorA (FJ709_00700).
  Glutathione => Glutathione disulfide. Hydrogen peroxide + 2 Glutathione <=> Glutathione disulfide + 2 H2O (R00274, EC 1.11.1.9). Catalysed by glutathione peroxidase: FJ709_12405, FJ709_05250.
  Glutathione => Cys-Gly + L-Glutamate. Glutathione + H2O <=> Cys-Gly + L-Glutamate (R00494, EC 3.4.19.13). Catalysed by gamma-glutamyltranspeptidase / glutathione hydrolase: ggt (FJ709_09220).
  Cys-Gly => Glycine + L-Cysteine. Cys-Gly + H2O <=> L-Cysteine + Glycine (R00899, EC 3.4.11.1, 3.4.11.2, 3.4.11.23, 3.4.13.-). Catalysed by leucyl aminopeptidase: FJ709_14795, pepA (FJ709_15080); aminopeptidase N: pepN (FJ709_10605), pepN (FJ709_15765); dipeptidase D: FJ709_14800; PepB aminopeptidase: pepB (FJ709_16295).
  Glutathione + L-Amino acid => (5-L-Glutamyl)-L-amino acid + Cys-Gly. Glutathione + L-Amino acid <=> Cys-Gly + (5-L-Glutamyl)-L-amino acid (R01262, EC 2.3.2.2). Catalysed by gamma-glutamyltranspeptidase / glutathione hydrolase: ggt.
  RX + Glutathione => R-S-Glutathione. RX + Glutathione <=> Halide + R-S-Glutathione (R03522, EC 2.5.1.18). Catalysed by glutathione S-transferase: FJ709_15430, FJ709_06630, FJ709_07085.
  R-S-Glutathione => R-S-Cysteinylglycine + L-Glutamate. R-S-Glutathione + H2O <=> R-S-Cysteinylglycine + L-Glutamate (R03916, EC 2.3.2.2). Catalysed by gamma-glutamyltranspeptidase / glutathione hydrolase: ggt.
  R-S-Cysteinylglycine => S-Substituted L-cysteine + Glycine. R-S-Cysteinylglycine + H2O <=> S-Substituted L-cysteine + Glycine (R04951, EC 3.4.11.1, 3.4.11.2, 3.4.11.23, 3.4.13.-). Catalysed by leucyl aminopeptidase: FJ709_14795, pepA; aminopeptidase N: pepN; dipeptidase D: FJ709_14800; PepB aminopeptidase: pepB.
  Glutathione => Glutathione disulfide. 2 Glutathione + ROOH <=> Glutathione disulfide + H2O + ROH (R12578, EC 1.11.1.27). Catalysed by glutaredoxin/glutathione-dependent peroxiredoxin: FJ709_00985.
  NADP+ => NADPH. Isocitrate + NADP+ <=> 2-Oxoglutarate + CO2 + NADPH + H+ (R00267, EC 1.1.1.42). Catalysed by isocitrate dehydrogenase: FJ709_08235.
  NADP+ => NADPH. 6-Phospho-D-gluconate + NADP+ <=> D-Ribulose 5-phosphate + CO2 + NADPH + H+ (R01528, EC 1.1.1.44). Catalysed by 6-phosphogluconate dehydrogenase: gndA (FJ709_12530).
  NADP+ => NADPH. beta-D-Glucose 6-phosphate + NADP+ <=> D-Glucono-1,5-lactone 6-phosphate + NADPH + H+ (R02736, EC 1.1.1.363, 1.1.1.49). Catalysed by glucose-6-phosphate 1-dehydrogenase: zwf (FJ709_10350).
  L-Ornithine => Putrescine. L-Ornithine <=> Putrescine + CO2 (R00670, EC 4.1.1.17). Catalysed by ornithine decarboxylase: FJ709_17245.
  Putrescine => Spermidine. S-Adenosylmethioninamine + Putrescine <=> 5'-Methylthioadenosine + Spermidine (R01920, EC 2.5.1.16). Catalysed by spermidine synthase: FJ709_16240.
  Cadaverine => Aminopropylcadaverine. S-Adenosylmethioninamine + Cadaverine <=> 5'-Methylthioadenosine + Aminopropylcadaverine (R08359, EC 2.5.1.16). Catalysed by spermidine synthase: FJ709_16240.

## Compounds on the reference map, across all species
NADPH; NADP+; Acetyl-CoA; L-Glutamate; Glycine; Glutathione; Ascorbate; L-Ornithine; L-Cysteine; Glutathione disulfide; Putrescine; L-Amino acid; Spermidine; gamma-L-Glutamyl-L-cysteine; Spermine; RX; Cys-Gly; Cadaverine; 5-Oxoproline; Trypanothione; R-S-Glutathione; Trypanothione disulfide; Bis-gamma-glutamylcystine; (5-L-Glutamyl)-L-amino acid; Dehydroascorbate; S-Substituted L-cysteine; S-Substituted N-acetyl-L-cysteine; R-S-Cysteinylglycine; Glutathionylspermidine; Glutathionylspermine; Bis(glutathionyl)spermine; Bis(glutathionyl)spermine disulfide; Aminopropylcadaverine; Glutathionylaminopropylcadaverine; Homotrypanothione; Homotrypanothione disulfide; Tryparedoxin; Tryparedoxin disulfide

## Modules complete in this genome
  Glutathione biosynthesis, glutamate => glutathione (M00118)

## Related pathways
  Arginine biosynthesis; Alanine, aspartate and glutamate metabolism; Cysteine and methionine metabolism; Taurine and hypotaurine metabolism; Cyanoamino acid metabolism
